L-cysteine biosynthesis in Flavobacterium saccharophilum

Class: Amino-acid biosynthesis. Proteins placed by automatic annotation (unreviewed entries).

Sub-pathway: L-cysteine from L-serine
Step 2 of 2: cysteine synthase (EC 2.5.1.47). Genes: SAMN05444366_1897 (A0A1M7E910)
  O-acetyl-L-serine + hydrogen sulfide = L-cysteine + acetate [RHEA:14829]
